EMBL GEMs Mesotoga prima MesG1 Ag 4 2: Transport, Outer Membrane
Organism: Mesotoga prima MesG1 Ag 4 2
5 reactions and 1 gene.
The model file names no subsystems; reactions are grouped by the subsystem or pathway that their identifiers have in BiGG, VMH, KEGG or MetaCyc, so a group may be only a fragment of its pathway.

1. 2-oxobutanoate transport via diffusion (extracellular to periplasm)
   2-Oxobutanoate [extracellular space] <=> 2-Oxobutanoate [periplasm]

2. 3-methylbutanoic acid transport via diffusion (extracellular to periplasm)
   3-Methylbutanoic acid [extracellular space] <=> 3-Methylbutanoic acid [periplasm]

3. CHOLS LPAREN ex RPAREN
   Choline sulfate [extracellular space] <=> Choline sulfate [periplasm]

4. 4-hydroxyphenylacetate transport via diffusion (extracellular to periplasm)
   4-Hydroxyphenylacetate [extracellular space] <=> 4-Hydroxyphenylacetate [periplasm]
   Genes: WP_014731502.1

5. Oxalate:Formate antiporter (extracellular to periplasm)
   Oxalate [extracellular space] <=> Oxalate [periplasm]